Organism: Falsiruegeria mediterranea M17. Proteins placed by automatic annotation (unreviewed entries).

Sub-pathway: dUMP from dCTP (dUTP route)
Step 2 of 2: dUTP diphosphatase (EC 3.6.1.23). Genes: dut (TRM7615_01413, A0A2R8C649)
  dUTP + H2O = dUMP + diphosphate + H(+) [RHEA:10248]

Pathway: dUMP biosynthesis (pyrimidine metabolism) in Falsiruegeria mediterranea M17.
